# Terpenoid backbone biosynthesis - Corynebacterium aquilae
KEGG pathway caqu00900
Organism: Corynebacterium aquilae (Prokaryotes > Bacteria > Actinomycetota > Corynebacterium)
Projected from a reference pathway through KEGG orthologs, so not all of it need apply to this organism.
Class: Metabolism > Metabolism of terpenoids and polyketides

Terpenoids, also known as isoprenoids, are a large class of natural products consisting of isoprene (C5) units. There are two biosynthetic pathways, the mevalonate pathway and the non-mevalonate pathway or the MEP/DOXP pathway, for the terpenoid building blocks: isopentenyl diphosphate (IPP) and dimethylallyl diphosphate (DMAPP). The action of prenyltransferases then generates higher-order building blocks: geranyl diphosphate (GPP), farsenyl diphosphate (FPP), and geranylgeranyl diphosphate (GGPP), which are the precursors of monoterpenoids (C10), sesquiterpenoids (C15), and diterpenoids (C20), respectively. Condensation of these building blocks gives rise to the precursors of sterols (C30) and carotenoids (C40). The MEP/DOXP pathway is absent in higher animals and fungi, but in green plants the MEP/DOXP and mevalonate pathways co-exist in separate cellular compartments. The MEP/DOXP pathway, operating in the plastids, is responsible for the formation of essential oil monoterpenes and linalyl acetate, some sesquiterpenes, diterpenes, and carotenoids and phytol. The mevalonate pathway, operating in the cytosol, gives rise to triterpenes, sterols, and most sesquiterpenes.

## C10-C20 isoprenoid biosynthesis, bacteria (module M00364, complete in this genome)
1. Dimethylallyl diphosphate + Isopentenyl diphosphate => Geranyl diphosphate. Dimethylallyl diphosphate + Isopentenyl diphosphate <=> Diphosphate + Geranyl diphosphate (R01658, EC 2.5.1.1). Catalysed by geranylgeranyl diphosphate synthase, type I: CAQU_08495.
2. Geranyl diphosphate + Isopentenyl diphosphate => trans,trans-Farnesyl diphosphate. Geranyl diphosphate + Isopentenyl diphosphate <=> Diphosphate + trans,trans-Farnesyl diphosphate (R02003, EC 2.5.1.10). Catalysed by geranylgeranyl diphosphate synthase, type I: CAQU_08495.
3. trans,trans-Farnesyl diphosphate + Isopentenyl diphosphate => Geranylgeranyl diphosphate. trans,trans-Farnesyl diphosphate + Isopentenyl diphosphate <=> Diphosphate + Geranylgeranyl diphosphate (R02061, EC 2.5.1.29). Catalysed by geranylgeranyl diphosphate synthase, type I: CAQU_08495.

## C5 isoprenoid biosynthesis, non-mevalonate pathway (module M00096, partly present)
1. D-Glyceraldehyde 3-phosphate + Pyruvate <=> 1-Deoxy-D-xylulose 5-phosphate. Reaction R05636. No gene is listed for this step.
2. 1-Deoxy-D-xylulose 5-phosphate => 2-C-Methyl-D-erythritol 4-phosphate. 2-C-Methyl-D-erythritol 4-phosphate + NADP+ <=> 1-Deoxy-D-xylulose 5-phosphate + NADPH + H+ (R05688, EC 1.1.1.267). Catalysed by 1-deoxy-D-xylulose-5-phosphate reductoisomerase: CAQU_07815.
3. 2-C-Methyl-D-erythritol 4-phosphate => 4-(Cytidine 5'-diphospho)-2-C-methyl-D-erythritol. 2-C-Methyl-D-erythritol 4-phosphate + CTP <=> 4-(Cytidine 5'-diphospho)-2-C-methyl-D-erythritol + Diphosphate (R05633, EC 2.7.7.60). Catalysed by 2-C-methyl-D-erythritol 4-phosphate cytidylyltransferase: CAQU_10900.
4. 4-(Cytidine 5'-diphospho)-2-C-methyl-D-erythritol => 2-Phospho-4-(cytidine 5'-diphospho)-2-C-methyl-D-erythritol. Reaction R05634. No gene is listed for this step.
5. 2-Phospho-4-(cytidine 5'-diphospho)-2-C-methyl-D-erythritol => 2-C-Methyl-D-erythritol 2,4-cyclodiphosphate. 2-Phospho-4-(cytidine 5'-diphospho)-2-C-methyl-D-erythritol <=> 2-C-Methyl-D-erythritol 2,4-cyclodiphosphate + CMP (R05637, EC 4.6.1.12). Catalysed by 2-C-methyl-D-erythritol 2,4-cyclodiphosphate synthase: CAQU_10895.
6. 2-C-Methyl-D-erythritol 2,4-cyclodiphosphate => 1-Hydroxy-2-methyl-2-butenyl 4-diphosphate. 2-C-Methyl-D-erythritol 2,4-cyclodiphosphate + 2 Reduced ferredoxin <=> 1-Hydroxy-2-methyl-2-butenyl 4-diphosphate + H2O + 2 Oxidized ferredoxin (R08689, EC 1.17.7.1). Catalysed by (E)-4-hydroxy-3-methylbut-2-enyl-diphosphate synthase: CAQU_07805. Alternatively: 1-Hydroxy-2-methyl-2-butenyl 4-diphosphate + H2O + Oxidized flavodoxin <=> 2-C-Methyl-D-erythritol 2,4-cyclodiphosphate + Reduced flavodoxin (R10859, EC 1.17.7.3). Catalysed by (E)-4-hydroxy-3-methylbut-2-enyl-diphosphate synthase: CAQU_07805.
7. 1-Hydroxy-2-methyl-2-butenyl 4-diphosphate => Isopentenyl diphosphate. 1-Hydroxy-2-methyl-2-butenyl 4-diphosphate + 2 Reduced ferredoxin + 2 H+ <=> Isopentenyl diphosphate + 2 Oxidized ferredoxin + H2O (R05884, EC 1.17.7.4). Catalysed by 4-hydroxy-3-methylbut-2-en-1-yl diphosphate reductase: CAQU_04545.
8. Isopentenyl diphosphate <=> Dimethylallyl diphosphate (R01123, EC 5.3.3.2). Catalysed by isopentenyl-diphosphate Delta-isomerase: CAQU_09155.

## Further reactions
Acetyl-CoA <=> Acetoacetyl-CoA. 2 Acetyl-CoA <=> CoA + Acetoacetyl-CoA (R00238, EC 2.3.1.9). Catalysed by acetyl-CoA C-acetyltransferase: CAQU_03655, CAQU_10480.
Geranyl diphosphate + Isopentenyl diphosphate => 2-cis,6-trans-Farnesyl diphosphate. Geranyl diphosphate + Isopentenyl diphosphate <=> 2-cis,6-trans-Farnesyl diphosphate + Diphosphate (R08528, EC 2.5.1.68). Catalysed by short-chain Z-isoprenyl diphosphate synthase: CAQU_04415.
1-Hydroxy-2-methyl-2-butenyl 4-diphosphate => Dimethylallyl diphosphate. Dimethylallyl diphosphate + 2 Oxidized ferredoxin + H2O <=> 1-Hydroxy-2-methyl-2-butenyl 4-diphosphate + 2 Reduced ferredoxin + 2 H+ (R08210, EC 1.17.7.4). Catalysed by 4-hydroxy-3-methylbut-2-en-1-yl diphosphate reductase: CAQU_04545.
trans,trans-Farnesyl diphosphate => di-trans,poly-cis-Undecaprenyl diphosphate. trans,trans-Farnesyl diphosphate + 8 Isopentenyl diphosphate <=> di-trans,poly-cis-Undecaprenyl diphosphate + 8 Diphosphate (R06447, EC 2.5.1.31). Catalysed by undecaprenyl diphosphate synthase: CAQU_09020.

## Compounds on the reference map, across all species
Pyruvate; Acetyl-CoA; D-Glyceraldehyde 3-phosphate; Isopentenyl diphosphate; Dimethylallyl diphosphate; Acetoacetyl-CoA; Geranyl diphosphate; Geranylgeranyl diphosphate; (S)-3-Hydroxy-3-methylglutaryl-CoA; (R)-Mevalonate; trans,trans-Farnesyl diphosphate; (R)-5-Phosphomevalonate; (2E,6E)-Farnesol; (R)-5-Diphosphomevalonate; all-trans-Hexaprenyl diphosphate; cis-1,4-Polyisoprene; 2-trans,6-trans-Farnesal; all-trans-Nonaprenyl diphosphate; all-trans-Octaprenyl diphosphate; all-trans-Heptaprenyl diphosphate; Protein C-terminal S-farnesyl-L-cysteine; di-trans,poly-cis-Undecaprenyl diphosphate; Protein C-terminal S-farnesyl-L-cysteine methyl ester; Phytyl diphosphate; ditrans,polycis-Polyprenyl diphosphate; Polyprenol; 2-C-Methyl-D-erythritol 4-phosphate; 4-(Cytidine 5'-diphospho)-2-C-methyl-D-erythritol; 2-Phospho-4-(cytidine 5'-diphospho)-2-C-methyl-D-erythritol; 1-Deoxy-D-xylulose 5-phosphate; 2-C-Methyl-D-erythritol 2,4-cyclodiphosphate; 1-Hydroxy-2-methyl-2-butenyl 4-diphosphate; Isoprene; 2-cis,6-trans-Farnesyl diphosphate; all-trans-Decaprenyl diphosphate; trans,octacis-Decaprenyl diphosphate; Farnesylcysteine; 2-cis,6-cis-Farnesyl diphosphate; tritrans,heptacis-Undecaprenyl diphosphate; trans,polycis-Polyprenyl diphosphate; S-Farnesyl protein; trans,trans-Farnesyl phosphate; Isopentenyl phosphate; (R)-Mevalonate 3-phosphate; (R)-Mevalonate 3,5-bisphosphate; trans-Anhydromevalonate 5-phosphate

## Modules complete in this genome
C10-C20 isoprenoid biosynthesis, bacteria (M00364)
C10-C20 isoprenoid biosynthesis, archaea (M00365)

## Related pathways
Glycolysis / Gluconeogenesis; Ubiquinone and other terpenoid-quinone biosynthesis; Cysteine and methionine metabolism; Carotenoid biosynthesis
